Organism: Aliivibrio salmonicida LFI1238. Proteins placed by automatic annotation (unreviewed entries).

Sub-pathway: L-glutamate from L-proline
Step 2 of 2: L-glutamate gamma-semialdehyde dehydrogenase (EC 1.2.1.88); proline dehydrogenase (EC 1.5.5.2). Genes: putA (VSAL_II0819, B6ES87)
  L-glutamate 5-semialdehyde + NAD(+) + H2O = L-glutamate + NADH + 2 H(+) [RHEA:30235]
  L-proline + a quinone = (S)-1-pyrroline-5-carboxylate + a quinol + H(+) [RHEA:23784]

Pathway: L-proline degradation into L-glutamate (amino-acid degradation) in Aliivibrio salmonicida LFI1238.
